Protoheme biosynthesis in Sphingomonas alpina

Class: Porphyrin-containing compound metabolism. Proteins placed by automatic annotation (unreviewed entries).

Sub-pathway: protoheme from protoporphyrin-IX
Step 1 of 1: protoporphyrin ferrochelatase (EC 4.98.1.1); coproporphyrin ferrochelatase (EC 4.99.1.9). Genes: hemH (H3Z74_22605, A0A7H0LIA5)
  heme b + 2 H(+) = protoporphyrin IX + Fe(2+) [RHEA:22584]
  Fe-coproporphyrin III + 2 H(+) = coproporphyrin III + Fe(2+) [RHEA:49572]
